One subsystem of EMBL GEMs Prevotella oryzae DSM 17970, a genome-scale metabolic model of Prevotella oryzae DSM 17970: 3 reactions and 2 genes.
The model file names no subsystems; reactions are grouped by the subsystem or pathway that their identifiers have in BiGG, VMH, KEGG or MetaCyc, so a group may be only a fragment of its pathway.

1. Imidazole glycerol 3 phosphate synthase, EC 2.4.2.-, 4.1.3.-, 4.3.2.
   L-Glutamine + 5-[(5-phospho-1-deoxyribulos-1-ylamino)methylideneamino]-1-(5-phosphoribosyl)imidazole-4-carboxamide → 5-Amino-1-(5-Phospho-D-ribosyl)imidazole-4-carboxamide + D-erythro-1-(Imidazol-4-yl)glycerol 3-phosphate + L-Glutamate + 2 H+  (cytosol)
   Genes: WP_036877327.1

2. O succinylhomoserine lyase  methanethiol, EC 4.2.99.9
   O-Succinyl-L-homoserine + Methanethiol → H+ + L-Methionine + Succinate  (cytosol)

3. Tryptophanase  L cysteine, EC 4.4.1.1, 4.4.1.28, 4.4.1.8
   L-Cysteine + H2O → H+ + Hydrogen sulfide + Ammonium + Pyruvate  (cytosol)
   Genes: WP_036878249.1

Genes: WP_036877327.1, WP_036878249.1

Subsystem: Amino acids and related molecules